One subsystem of EMBL GEMs Rhizobium larrymoorei ATCC 51759, a genome-scale metabolic model of Rhizobium larrymoorei ATCC 51759: 16 reactions and 2 genes.
The model file names no subsystems; reactions are grouped by the subsystem or pathway that their identifiers have in BiGG, VMH, KEGG or MetaCyc, so a group may be only a fragment of its pathway.

1. 3 Hydroxyacyl ACPCoA Transacylase
   (R)-3-Hydroxytetradecanoyl-[acyl-carrier protein] + CoA <-> Acyl carrier protein + (R)-3-hydroxytetradecanoyl-coa  (cytosol)

2. PHAPC140
   (R)-3-hydroxytetradecanoyl-coa + Medium-chain length Polyhydroxyalkanoate growing. -> CoA + C14:0-Medium-chain length Polyhydroxyalkanoate.  (cytosol)
   Genes: WP_027675820.1

3. DPHAPC140
   CoA + C14:0-Medium-chain length Polyhydroxyalkanoate. -> (R)-3-hydroxytetradecanoyl-coa + Medium-chain length Polyhydroxyalkanoate growing.  (cytosol)

4. 3R  3 Hydroxyacyl CoANADP oxidoreductase, EC 1.1.1.36
   3-Oxotetradecanoyl-CoA + H+ + NADPH <-> NADP+ + (R)-3-hydroxytetradecanoyl-coa  (cytosol)
   Genes: WP_027673551.1

5. PHAPC100
   (R)-Hydroxydecanoyl-CoA + Medium-chain length Polyhydroxyalkanoate growing. -> CoA + C10:0-Medium-chain length Polyhydroxyalkanoate.  (cytosol)
   Genes: WP_027675820.1

6. DPHAPC100
   CoA + C10:0-Medium-chain length Polyhydroxyalkanoate. -> (R)-Hydroxydecanoyl-CoA + Medium-chain length Polyhydroxyalkanoate growing.  (cytosol)

7. PHAPC120
   (R)-3-Hydroxydodecanoyl-CoA + Medium-chain length Polyhydroxyalkanoate growing. -> CoA + C12:0-Medium-chain length Polyhydroxyalkanoate.  (cytosol)
   Genes: WP_027675820.1

8. DPHAPC120
   CoA + C12:0-Medium-chain length Polyhydroxyalkanoate. -> (R)-3-Hydroxydodecanoyl-CoA + Medium-chain length Polyhydroxyalkanoate growing.  (cytosol)

9. PHAPC121
   (R)-Hydroxydodecanoyl-5-en-CoA + Medium-chain length Polyhydroxyalkanoate growing. -> CoA + C12:1-Medium-chain length Polyhydroxyalkanoate.  (cytosol)
   Genes: WP_027675820.1

10. DPHAPC121
   CoA + C12:1-Medium-chain length Polyhydroxyalkanoate. -> (R)-Hydroxydodecanoyl-5-en-CoA + Medium-chain length Polyhydroxyalkanoate growing.  (cytosol)

11. PHAPC141
   (R)-3-hydroxy-cis-myristol-7-eoyl-CoA + Medium-chain length Polyhydroxyalkanoate growing. -> CoA + C14:1-Medium-chain length Polyhydroxyalkanoate.  (cytosol)
   Genes: WP_027675820.1

12. DPHAPC141
   CoA + C14:1-Medium-chain length Polyhydroxyalkanoate. -> (R)-3-hydroxy-cis-myristol-7-eoyl-CoA + Medium-chain length Polyhydroxyalkanoate growing.  (cytosol)

13. PHAPC60
   (R)-Hydroxyhexanoyl-CoA + Medium-chain length Polyhydroxyalkanoate growing. -> CoA + C6:0-Medium-chain length Polyhydroxyalkanoate  (cytosol)
   Genes: WP_027675820.1

14. DPHAPC60
   CoA + C6:0-Medium-chain length Polyhydroxyalkanoate -> (R)-Hydroxyhexanoyl-CoA + Medium-chain length Polyhydroxyalkanoate growing.  (cytosol)

15. PHAPC80
   (R)-Hydroxyoctanoyl-CoA + Medium-chain length Polyhydroxyalkanoate growing. -> CoA + C8:0-Medium-chain length Polyhydroxyalkanoate.  (cytosol)
   Genes: WP_027675820.1

16. DPHAPC80
   CoA + C8:0-Medium-chain length Polyhydroxyalkanoate. -> (R)-Hydroxyoctanoyl-CoA + Medium-chain length Polyhydroxyalkanoate growing.  (cytosol)

Subsystem: PHAs Metabolism